Organism: Saccharothrix syringae. Proteins placed by automatic annotation (unreviewed entries).

Member: glycine hydroxymethyltransferase (EC 2.1.2.1). Genes: glyA (EKG83_19975, A0A5Q0H162), glyA (EKG83_38155, A0A5Q0H944)
  (6R)-5,10-methylene-5,6,7,8-tetrahydrofolate + glycine + H2O = (6S)-5,6,7,8-tetrahydrofolate + L-serine [RHEA:15481]
Member: methylenetetrahydrofolate reductase (NADH) (EC 1.5.1.54); methylenetetrahydrofolate reductase [NAD(P)H] (EC 1.5.1.20). Genes: EKG83_08155 (A0A5Q0GU41)
  (6S)-5-methyl-5,6,7,8-tetrahydrofolate + NAD(+) = (6R)-5,10-methylene-5,6,7,8-tetrahydrofolate + NADH + H(+) [RHEA:19821]
Member: methylenetetrahydrofolate dehydrogenase (NADP(+)) (EC 1.5.1.5); methenyltetrahydrofolate cyclohydrolase (EC 3.5.4.9). Genes: folD (EKG83_43370, A0A5Q0HAV2)
  (6R)-5,10-methylene-5,6,7,8-tetrahydrofolate + NADP(+) = (6R)-5,10-methenyltetrahydrofolate + NADPH [RHEA:22812]
  (6R)-5,10-methenyltetrahydrofolate + H2O = (6R)-10-formyltetrahydrofolate + H(+) [RHEA:23700]

Pathway: tetrahydrofolate interconversion (one-carbon metabolism) in Saccharothrix syringae.
